EMBL GEMs Methylobrevis pamukkalensis PK2: Glycerophospholipid metabolism
Organism: Methylobrevis pamukkalensis PK2
114 reactions and 13 genes.
The model file names no subsystems; reactions are grouped by the subsystem or pathway that their identifiers have in BiGG, VMH, KEGG or MetaCyc, so a group may be only a fragment of its pathway.

1. Acyl-(acyl carrier protein):phosphate acyltransferase (C12:0)
   Dodecanoyl-ACP (n-C12:0ACP) + H+ + Phosphate => Acyl carrier protein + Dodecanoly-phosphate (n-C12:0)  (cytosol)
   Genes: WP_069306248.1 or (WP_069306248.1 and WP_069307522.1)

2. Acyl-phosphate:glycerol-3-phosphate acyltransferase (C12:0)
   Dodecanoly-phosphate (n-C12:0) + Glycerol 3-phosphate => 1-dodecanoyl-sn-glycerol 3-phosphate + H+ + Phosphate  (cytosol)
   Genes: WP_069305957.1

3. 1-tetradecanoyl-sn-glycerol 3-phosphate O-acyltransferase (n-C12:0), EC 2.3.1.51
   1-dodecanoyl-sn-glycerol 3-phosphate + Dodecanoyl-ACP (n-C12:0ACP) => Acyl carrier protein + 1,2-didodecanoyl-sn-glycerol 3-phosphate  (cytosol)
   Genes: WP_069305401.1

4. CDP-diacylglycerol synthetase (n-C12:0), EC 2.7.7.41
   CTP + H+ + 1,2-didodecanoyl-sn-glycerol 3-phosphate => CDP-1,2-didodecanoylglycerol + Diphosphate  (cytosol)

5. Phosphatidylglycerol synthase (n-C12:0), EC 2.7.8.5
   CDP-1,2-didodecanoylglycerol + Glycerol 3-phosphate => CMP + H+ + Phosphatidylglycerophosphate (didodecanoyl, n-C12:0)  (cytosol)
   Genes: WP_069306180.1 or WP_069307297.1

6. Phosphatidylglycerol phosphate phosphatase (n-C14:0), EC 3.1.3.27
   H2O + Phosphatidylglycerophosphate (didodecanoyl, n-C12:0) => Phosphatidylglycerol (didodecanoyl, n-C12:0) + Phosphate  (cytosol)

7. Phosphatidylserine syntase (n-C12:0), EC 2.7.8.8
   CDP-1,2-didodecanoylglycerol + L-Serine => CMP + H+ + Phosphatidylserine (didodecanoyl, n-C12:0)  (cytosol)

8. Phosphatidylserine decarboxylase (n-C12:0), EC 4.1.1.65
   H+ + Phosphatidylserine (didodecanoyl, n-C12:0) => CO2 + Phosphatidylethanolamine (didodecanoyl, n-C12:0)  (cytosol)
   Genes: WP_069306634.1

9. Acylphosphatase (C12:0)
   Dodecanoly-phosphate (n-C12:0) + H2O => Dodecanoate (n-C12:0) + 2 H+ + Phosphate  (cytosol)
   Genes: WP_069307431.1

10. Acyl-(acyl carrier protein):phosphate acyltransferase (C14:0)
   H+ + Myristoyl-ACP (n-C14:0ACP) + Phosphate => Acyl carrier protein + Tetradecanoyl-phosphate (n-C14:0)  (cytosol)
   Genes: WP_069306248.1 or (WP_069306248.1 and WP_069307522.1)

11. Acyl-phosphate:glycerol-3-phosphate acyltransferase (C14:0)
   Glycerol 3-phosphate + Tetradecanoyl-phosphate (n-C14:0) => 1-tetradecanoyl-sn-glycerol 3-phosphate + H+ + Phosphate  (cytosol)
   Genes: WP_069305957.1

12. 1-tetradecanoyl-sn-glycerol 3-phosphate O-acyltransferase (n-C14:0), EC 2.3.1.51
   1-tetradecanoyl-sn-glycerol 3-phosphate + Myristoyl-ACP (n-C14:0ACP) => Acyl carrier protein + 1,2-ditetradecanoyl-sn-glycerol 3-phosphate  (cytosol)
   Genes: WP_069305401.1

13. CDP-diacylglycerol synthetase (n-C14:0), EC 2.7.7.41
   CTP + H+ + 1,2-ditetradecanoyl-sn-glycerol 3-phosphate => CDP-1,2-ditetradecanoylglycerol + Diphosphate  (cytosol)

14. Phosphatidylglycerol synthase (n-C14:0)
   CDP-1,2-ditetradecanoylglycerol + Glycerol 3-phosphate => CMP + H+ + Phosphatidylglycerophosphate (ditetradecanoyl, n-C14:0)  (cytosol)
   Genes: WP_069306180.1 or WP_069307297.1

15. Phosphatidylglycerol phosphate phosphatase (n-C14:0)
   H2O + Phosphatidylglycerophosphate (ditetradecanoyl, n-C14:0) => Phosphatidylglycerol (ditetradecanoyl, n-C14:0) + Phosphate  (cytosol)

16. Phosphatidylserine syntase (n-C14:0)
   CDP-1,2-ditetradecanoylglycerol + L-Serine => CMP + H+ + Phosphatidylserine (ditetradecanoyl, n-C14:0)  (cytosol)

17. Phosphatidylserine decarboxylase (n-C14:0)
   H+ + Phosphatidylserine (ditetradecanoyl, n-C14:0) => CO2 + Phosphatidylethanolamine (ditetradecanoyl, n-C14:0)  (cytosol)
   Genes: WP_069306634.1

18. Acylphosphatase (C14:0)
   H2O + Tetradecanoyl-phosphate (n-C14:0) => 2 H+ + Phosphate + Tetradecanoate (n-C14:0)  (cytosol)
   Genes: WP_069307431.1

19. Acyl-(acyl carrier protein):phosphate acyltransferase (C14:1)
   H+ + Phosphate + Cis-tetradec-7-enoyl-[acyl-carrier protein] (n-C14:1) => Acyl carrier protein + Tetradecanoyl-phosphate (n-C14:1)  (cytosol)
   Genes: WP_069306248.1 or (WP_069306248.1 and WP_069307522.1)

20. Acyl-phosphate:glycerol-3-phosphate acyltransferase (C14:1)
   Glycerol 3-phosphate + Tetradecanoyl-phosphate (n-C14:1) => 1-tetradec-7-enoyl-sn-glycerol 3-phosphate + H+ + Phosphate  (cytosol)
   Genes: WP_069305957.1

21. 1-tetradec-7-enoyl-sn-glycerol 3-phosphate O-acyltransferase (n-C14:1), EC 2.3.1.51
   1-tetradec-7-enoyl-sn-glycerol 3-phosphate + Cis-tetradec-7-enoyl-[acyl-carrier protein] (n-C14:1) => Acyl carrier protein + 1,2-ditetradec-7-enoyl-sn-glycerol 3-phosphate  (cytosol)
   Genes: WP_069305401.1

22. CDP-diacylglycerol synthetase (n-C14:1), EC 2.7.7.41
   CTP + H+ + 1,2-ditetradec-7-enoyl-sn-glycerol 3-phosphate => CDP-1,2-ditetradec-7-enoylglycerol + Diphosphate  (cytosol)

23. Phosphatidylglycerol synthase (n-C14:1)
   CDP-1,2-ditetradec-7-enoylglycerol + Glycerol 3-phosphate => CMP + H+ + Phosphatidylglycerophosphate (ditetradec-7-enoyl, n-C14:1)  (cytosol)
   Genes: WP_069306180.1 or WP_069307297.1

24. Phosphatidylglycerol phosphate phosphatase (n-C14:1)
   H2O + Phosphatidylglycerophosphate (ditetradec-7-enoyl, n-C14:1) => Phosphatidylglycerol (ditetradec-7-enoyl, n-C14:1) + Phosphate  (cytosol)

25. Phosphatidylserine syntase (n-C14:1)
   CDP-1,2-ditetradec-7-enoylglycerol + L-Serine => CMP + H+ + Phosphatidylserine (ditetradec-7-enoyl, n-C14:1)  (cytosol)

26. Phosphatidylserine decarboxylase (n-C14:1)
   H+ + Phosphatidylserine (ditetradec-7-enoyl, n-C14:1) => CO2 + Phosphatidylethanolamine (ditetradec-7-enoyl, n-C14:1)  (cytosol)
   Genes: WP_069306634.1

27. Acylphosphatase (C14:1)
   H2O + Tetradecanoyl-phosphate (n-C14:1) => 2 H+ + Phosphate + Tetradecenoate (n-C14:1)  (cytosol)
   Genes: WP_069307431.1

28. Acyl-(acyl carrier protein):phosphate acyltransferase (C16:0)
   H+ + Palmitoyl-ACP (n-C16:0ACP) + Phosphate => Acyl carrier protein + Hexadecanoyl-phosphate (n-C16:0)  (cytosol)
   Genes: WP_069306248.1 or (WP_069306248.1 and WP_069307522.1)

29. Acyl-phosphate:glycerol-3-phosphate acyltransferase (C16:0)
   Glycerol 3-phosphate + Hexadecanoyl-phosphate (n-C16:0) => 1-hexadecanoyl-sn-glycerol 3-phosphate + H+ + Phosphate  (cytosol)
   Genes: WP_069305957.1

30. 1-hexadecanoyl-sn-glycerol 3-phosphate O-acyltransferase (n-C16:0), EC 2.3.1.51
   1-hexadecanoyl-sn-glycerol 3-phosphate + Palmitoyl-ACP (n-C16:0ACP) => Acyl carrier protein + 1,2-dihexadecanoyl-sn-glycerol 3-phosphate  (cytosol)
   Genes: WP_069305401.1

31. CDP-diacylglycerol synthetase (n-C16:0), EC 2.7.7.41
   CTP + H+ + 1,2-dihexadecanoyl-sn-glycerol 3-phosphate => CDP-1,2-dihexadecanoylglycerol + Diphosphate  (cytosol)

32. Phosphatidylglycerol synthase (n-C16:0), EC 2.7.8.5
   CDP-1,2-dihexadecanoylglycerol + Glycerol 3-phosphate => CMP + H+ + Phosphatidylglycerophosphate (dihexadecanoyl, n-C16:0)  (cytosol)
   Genes: WP_069306180.1 or WP_069307297.1

33. Phosphatidylglycerol phosphate phosphatase (n-C16:0), EC 3.1.3.27
   H2O + Phosphatidylglycerophosphate (dihexadecanoyl, n-C16:0) => Phosphatidylglycerol (dihexadecanoyl, n-C16:0) + Phosphate  (cytosol)

34. Phosphatidylserine syntase (n-C16:0), EC 2.7.8.8
   CDP-1,2-dihexadecanoylglycerol + L-Serine => CMP + H+ + Phosphatidylserine (dihexadecanoyl, n-C16:0)  (cytosol)
   Genes: WP_069306635.1

35. Phosphatidylserine decarboxylase (n-C16:0), EC 4.1.1.65
   H+ + Phosphatidylserine (dihexadecanoyl, n-C16:0) => CO2 + Phosphatidylethanolamine (dihexadecanoyl, n-C16:0)  (cytosol)
   Genes: WP_069306634.1

36. Acylphosphatase (C16:0)
   H2O + Hexadecanoyl-phosphate (n-C16:0) => 2 H+ + Hexadecanoate (n-C16:0) + Phosphate  (cytosol)
   Genes: WP_069307431.1

37. Acyl-(acyl carrier protein):phosphate acyltransferase (C16:1)
   H+ + Cis-hexadec-9-enoyl-[acyl-carrier protein] (n-C16:1) + Phosphate => Acyl carrier protein + Hexadecanoyl-phosphate (n-C16:1)  (cytosol)
   Genes: WP_069306248.1 or (WP_069306248.1 and WP_069307522.1)

38. Acyl-phosphate:glycerol-3-phosphate acyltransferase (C16:1)
   Glycerol 3-phosphate + Hexadecanoyl-phosphate (n-C16:1) => 1-hexadec-9-enoyl-sn-glycerol 3-phosphate + H+ + Phosphate  (cytosol)
   Genes: WP_069305957.1

39. 1-hexadec-7-enoyl-sn-glycerol 3-phosphate O-acyltransferase (n-C16:1), EC 2.3.1.51
   1-hexadec-9-enoyl-sn-glycerol 3-phosphate + Cis-hexadec-9-enoyl-[acyl-carrier protein] (n-C16:1) => Acyl carrier protein + 1,2-dihexadec-9-enoyl-sn-glycerol 3-phosphate  (cytosol)
   Genes: WP_069305401.1

40. CDP-diacylglycerol synthetase (n-C16:1), EC 2.7.7.41
   CTP + H+ + 1,2-dihexadec-9-enoyl-sn-glycerol 3-phosphate => CDP-1,2-dihexadec-9-enoylglycerol + Diphosphate  (cytosol)

41. Phosphatidylglycerol synthase (n-C16:1), EC 2.7.8.5
   CDP-1,2-dihexadec-9-enoylglycerol + Glycerol 3-phosphate => CMP + H+ + Phosphatidylglycerophosphate (dihexadec-9-enoyl, n-C16:1)  (cytosol)
   Genes: WP_069306180.1 or WP_069307297.1

42. Phosphatidylglycerol phosphate phosphatase (n-C16:1), EC 3.1.3.27
   H2O + Phosphatidylglycerophosphate (dihexadec-9-enoyl, n-C16:1) => Phosphatidylglycerol (dihexadec-9-enoyl, n-C16:1) + Phosphate  (cytosol)

43. Phosphatidylserine syntase (n-C16:1), EC 2.7.8.8
   CDP-1,2-dihexadec-9-enoylglycerol + L-Serine => CMP + H+ + Phosphatidylserine (dihexadec-9-enoyl, n-C16:1)  (cytosol)

44. Phosphatidylserine decarboxylase (n-C16:1), EC 4.1.1.65
   H+ + Phosphatidylserine (dihexadec-9-enoyl, n-C16:1) => CO2 + Phosphatidylethanolamine (dihexadec-9enoyl, n-C16:1)  (cytosol)
   Genes: WP_069306634.1

45. Acylphosphatase (C16:1)
   H2O + Hexadecanoyl-phosphate (n-C16:1) => 2 H+ + Hexadecenoate (n-C16:1) + Phosphate  (cytosol)
   Genes: WP_069307431.1

46. Acyl-(acyl carrier protein):phosphate acyltransferase (C18:0)
   H+ + Octadecanoyl-ACP (n-C18:0ACP) + Phosphate => Acyl carrier protein + Octadecanoyl-phosphate (n-C18:0)  (cytosol)
   Genes: WP_069306248.1 or (WP_069306248.1 and WP_069307522.1)

47. Acyl-phosphate:glycerol-3-phosphate acyltransferase (C18:0)
   Glycerol 3-phosphate + Octadecanoyl-phosphate (n-C18:0) => 1-octadecanoyl-sn-glycerol 3-phosphate + H+ + Phosphate  (cytosol)
   Genes: WP_069305957.1

48. 1-octadecanoyl-sn-glycerol 3-phosphate O-acyltransferase (n-C18:0), EC 2.3.1.51
   1-octadecanoyl-sn-glycerol 3-phosphate + Octadecanoyl-ACP (n-C18:0ACP) => Acyl carrier protein + 1,2-dioctadecanoyl-sn-glycerol 3-phosphate  (cytosol)
   Genes: WP_069305401.1

49. CDP-diacylglycerol synthetase (n-C18:0), EC 2.7.7.41
   CTP + H+ + 1,2-dioctadecanoyl-sn-glycerol 3-phosphate => CDP-1,2-dioctadecanoylglycerol + Diphosphate  (cytosol)

50. Phosphatidylglycerol synthase (n-C18:0), EC 2.7.8.5
   CDP-1,2-dioctadecanoylglycerol + Glycerol 3-phosphate => CMP + H+ + Phosphatidylglycerophosphate (dioctadecanoyl, n-C18:0)  (cytosol)
   Genes: WP_069306180.1 or WP_069307297.1

51. Phosphatidylglycerol phosphate phosphatase (n-C18:0), EC 3.1.3.27
   H2O + Phosphatidylglycerophosphate (dioctadecanoyl, n-C18:0) => Phosphatidylglycerol (dioctadecanoyl, n-C18:0) + Phosphate  (cytosol)

52. Phosphatidylserine syntase (n-C18:0), EC 2.7.8.8
   CDP-1,2-dioctadecanoylglycerol + L-Serine => CMP + H+ + Phosphatidylserine (dioctadecanoyl, n-C18:0)  (cytosol)
   Genes: WP_069306635.1

53. Phosphatidylserine decarboxylase (n-C18:0), EC 4.1.1.65
   H+ + Phosphatidylserine (dioctadecanoyl, n-C18:0) => CO2 + Phosphatidylethanolamine (dioctadecanoyl, n-C18:0)  (cytosol)
   Genes: WP_069306634.1

54. Acylphosphatase (C18:0)
   H2O + Octadecanoyl-phosphate (n-C18:0) => 2 H+ + Octadecanoate (n-C18:0) + Phosphate  (cytosol)
   Genes: WP_069307431.1

55. Acyl-(acyl carrier protein):phosphate acyltransferase (C18:1)
   H+ + Cis-octadec-11-enoyl-[acyl-carrier protein] (n-C18:1) + Phosphate => Acyl carrier protein + Octadecanoyl-phosphate (n-C18:1)  (cytosol)
   Genes: WP_069306248.1 or (WP_069306248.1 and WP_069307522.1)

56. Acyl-phosphate:glycerol-3-phosphate acyltransferase (C18:1)
   Glycerol 3-phosphate + Octadecanoyl-phosphate (n-C18:1) => 1-octadec-11-enoyl-sn-glycerol 3-phosphate + H+ + Phosphate  (cytosol)
   Genes: WP_069305957.1

57. 1-octadec-7-enoyl-sn-glycerol 3-phosphate O-acyltransferase (n-C18:1), EC 2.3.1.51
   1-octadec-11-enoyl-sn-glycerol 3-phosphate + Cis-octadec-11-enoyl-[acyl-carrier protein] (n-C18:1) => Acyl carrier protein + 1,2-dioctadec-11-enoyl-sn-glycerol 3-phosphate  (cytosol)
   Genes: WP_069305401.1

58. CDP-diacylglycerol synthetase (n-C18:1), EC 2.7.7.41
   CTP + H+ + 1,2-dioctadec-11-enoyl-sn-glycerol 3-phosphate => CDP-1,2-dioctadec-11-enoylglycerol + Diphosphate  (cytosol)

59. Phosphatidylglycerol synthase (n-C18:1), EC 2.7.8.5
   CDP-1,2-dioctadec-11-enoylglycerol + Glycerol 3-phosphate => CMP + H+ + Phosphatidylglycerophosphate (dioctadec-11-enoyl, n-C18:1)  (cytosol)
   Genes: WP_069306180.1 or WP_069307297.1

60. Phosphatidylglycerol phosphate phosphatase (n-C18:1), EC 3.1.3.27
   H2O + Phosphatidylglycerophosphate (dioctadec-11-enoyl, n-C18:1) => Phosphatidylglycerol (dioctadec-11-enoyl, n-C18:1) + Phosphate  (cytosol)

61. Acylphosphatase (C18:1)
   H2O + Octadecanoyl-phosphate (n-C18:1) => 2 H+ + Octadecenoate (n-C18:1) + Phosphate  (cytosol)
   Genes: WP_069307431.1

62. 2-acyl-glycerophospho-ethanolamine acyltransferase (n-C18:1)
   2-Acyl-sn-glycero-3-phosphoethanolamine (n-C18:1) + ATP + Octadecenoate (n-C18:1) => AMP + Phosphatidylethanolamine (dioctadec-11-enoyl, n-C18:1) + Diphosphate  (cytosol)

63. Glycerophosphodiester phosphodiesterase (Glycerophosphoglycerol), EC 3.1.4.46
   Glycerophosphoglycerol + H2O => Glycerol + Glycerol 3-phosphate + H+  (cytosol)
   Genes: WP_069307210.1

64. Lysophospholipase L2 (2-acylglycerophosphoethanolamine, n-C14:1)
   2-Acyl-sn-glycero-3-phosphoethanolamine (n-C14:1) + H2O => Sn-Glycero-3-phosphoethanolamine + H+ + Tetradecenoate (n-C14:1)  (cytosol)
   Genes: WP_083255601.1

65. Glycerophosphodiester phosphodiesterase (Glycerophosphoethanolamine), EC 3.1.4.46
   Sn-Glycero-3-phosphoethanolamine + H2O => Ethanolamine + Glycerol 3-phosphate + H+  (cytosol)
   Genes: WP_069307210.1

66. Lysophospholipase L2 (2-acylglycerophosphoethanolamine, n-C16:0), EC 3.1.1.5
   2-Acyl-sn-glycero-3-phosphoethanolamine (n-C16:0) + H2O => Sn-Glycero-3-phosphoethanolamine + H+ + Hexadecanoate (n-C16:0)  (cytosol)
   Genes: WP_069306127.1 or WP_083255601.1

67. Lysophospholipase L2 (2-acylglycerophosphoethanolamine, n-C16:1)
   2-Acyl-sn-glycero-3-phosphoethanolamine (n-C16:1) + H2O => Sn-Glycero-3-phosphoethanolamine + H+ + Hexadecenoate (n-C16:1)  (cytosol)
   Genes: WP_083255601.1

68. Lysophospholipase L2 (2-acylglycerophosphoethanolamine, n-C18:0), EC 3.1.1.5
   2-Acyl-sn-glycero-3-phosphoethanolamine (n-C18:0) + H2O => Sn-Glycero-3-phosphoethanolamine + H+ + Octadecanoate (n-C18:0)  (cytosol)
   Genes: WP_069306127.1 or WP_083255601.1

69. Phosphatidylglycerol phosphate phosphatase (periplasm, n-C14:0), EC 3.1.3.27
   H2O + Phosphatidylglycerophosphate (didodecanoyl, n-C12:0) => Phosphatidylglycerol (didodecanoyl, n-C12:0) + Phosphate  (periplasm)

70. Phospholipase A2 (phosphatidylglycerol, n-C12:0) (periplasm)
   H2O + Phosphatidylglycerol (didodecanoyl, n-C12:0) => 1-Acyl-sn-glycero-3-phosphoglycerol (n-C12:0) + Dodecanoate (n-C12:0) + H+  (periplasm)

71. Lysophospholipase L1 (2-acylglycerophosphoglycerol, n-C12:0) (periplasm)
   1-Acyl-sn-glycero-3-phosphoglycerol (n-C12:0) + H2O => Dodecanoate (n-C12:0) + Glycerophosphoglycerol + H+  (periplasm)
   Genes: WP_069306941.1

72. Glycerophosphodiester phosphodiesterase (Glycerophosphoglycerol), EC 3.1.4.46
   Glycerophosphoglycerol + H2O => Glycerol + Glycerol 3-phosphate + H+  (periplasm)

73. Phosphatidylglycerol phosphate phosphatase (periplasm, n-C14:0)
   H2O + Phosphatidylglycerophosphate (ditetradecanoyl, n-C14:0) => Phosphatidylglycerol (ditetradecanoyl, n-C14:0) + Phosphate  (periplasm)

74. Phospholipase A2 (phosphatidylglycerol, n-C14:0) (periplasm)
   H2O + Phosphatidylglycerol (ditetradecanoyl, n-C14:0) => 1-Acyl-sn-glycero-3-phosphoglycerol (n-C14:0) + H+ + Tetradecanoate (n-C14:0)  (periplasm)

75. Lysophospholipase L1 (2-acylglycerophosphoglycerol, n-C14:0) (periplasm)
   1-Acyl-sn-glycero-3-phosphoglycerol (n-C14:0) + H2O => Glycerophosphoglycerol + H+ + Tetradecanoate (n-C14:0)  (periplasm)
   Genes: WP_069306941.1

76. Phosphatidylglycerol phosphate phosphatase (periplasm, n-C14:1)
   H2O + Phosphatidylglycerophosphate (ditetradec-7-enoyl, n-C14:1) => Phosphatidylglycerol (ditetradec-7-enoyl, n-C14:1) + Phosphate  (periplasm)

77. Phospholipase A2 (phosphatidylglycerol, n-C14:1) (periplasm)
   H2O + Phosphatidylglycerol (ditetradec-7-enoyl, n-C14:1) => 1-Acyl-sn-glycero-3-phosphoglycerol (n-C14:1) + H+ + Tetradecenoate (n-C14:1)  (periplasm)

78. Lysophospholipase L1 (2-acylglycerophosphoglycerol, n-C14:1) (periplasm)
   1-Acyl-sn-glycero-3-phosphoglycerol (n-C14:1) + H2O => Glycerophosphoglycerol + H+ + Tetradecenoate (n-C14:1)  (periplasm)
   Genes: WP_069306941.1

79. Phosphatidylglycerol phosphate phosphatase (periplasm, n-C16:0), EC 3.1.3.27
   H2O + Phosphatidylglycerophosphate (dihexadecanoyl, n-C16:0) => Phosphatidylglycerol (dihexadecanoyl, n-C16:0) + Phosphate  (periplasm)

80. Phospholipase A2 (phosphatidylglycerol, n-C16:0) (periplasm)
   H2O + Phosphatidylglycerol (dihexadecanoyl, n-C16:0) => 1-Acyl-sn-glycero-3-phosphoglycerol (n-C16:0) + H+ + Hexadecanoate (n-C16:0)  (periplasm)

81. Lysophospholipase L1 (2-acylglycerophosphoglycerol, n-C16:0) (periplasm)
   1-Acyl-sn-glycero-3-phosphoglycerol (n-C16:0) + H2O => Glycerophosphoglycerol + H+ + Hexadecanoate (n-C16:0)  (periplasm)
   Genes: WP_069306941.1

82. Phosphatidylglycerol phosphate phosphatase (periplasm, n-C16:1), EC 3.1.3.27
   H2O + Phosphatidylglycerophosphate (dihexadec-9-enoyl, n-C16:1) => Phosphatidylglycerol (dihexadec-9-enoyl, n-C16:1) + Phosphate  (periplasm)

83. Phospholipase A2 (phosphatidylglycerol, n-C16:1) (periplasm)
   H2O + Phosphatidylglycerol (dihexadec-9-enoyl, n-C16:1) => 1-Acyl-sn-glycero-3-phosphoglycerol (n-C16:1) + H+ + Hexadecenoate (n-C16:1)  (periplasm)

84. Lysophospholipase L1 (2-acylglycerophosphoglycerol, n-C16:1) (periplasm)
   1-Acyl-sn-glycero-3-phosphoglycerol (n-C16:1) + H2O => Glycerophosphoglycerol + H+ + Hexadecenoate (n-C16:1)  (periplasm)
   Genes: WP_069306941.1

85. Phosphatidylglycerol phosphate phosphatase (periplasm, n-C18:0), EC 3.1.3.27
   H2O + Phosphatidylglycerophosphate (dioctadecanoyl, n-C18:0) => Phosphatidylglycerol (dioctadecanoyl, n-C18:0) + Phosphate  (periplasm)

86. Phospholipase A2 (phosphatidylglycerol, n-C18:0) (periplasm)
   H2O + Phosphatidylglycerol (dioctadecanoyl, n-C18:0) => 1-Acyl-sn-glycero-3-phosphoglycerol (n-C18:0) + H+ + Octadecanoate (n-C18:0)  (periplasm)

87. Lysophospholipase L1 (2-acylglycerophosphoglycerol, n-C18:0) (periplasm)
   1-Acyl-sn-glycero-3-phosphoglycerol (n-C18:0) + H2O => Glycerophosphoglycerol + H+ + Octadecanoate (n-C18:0)  (periplasm)
   Genes: WP_069306941.1

88. Phosphatidylglycerol phosphate phosphatase (periplasm, n-C18:1), EC 3.1.3.27
   H2O + Phosphatidylglycerophosphate (dioctadec-11-enoyl, n-C18:1) => Phosphatidylglycerol (dioctadec-11-enoyl, n-C18:1) + Phosphate  (periplasm)

89. Phospholipase A2 (phosphatidylglycerol, n-C18:1) (periplasm)
   H2O + Phosphatidylglycerol (dioctadec-11-enoyl, n-C18:1) => 1-Acyl-sn-glycero-3-phosphoglycerol (n-C18:1) + H+ + Octadecenoate (n-C18:1)  (periplasm)

90. Lysophospholipase L1 (2-acylglycerophosphoglycerol, n-C18:1) (periplasm)
   1-Acyl-sn-glycero-3-phosphoglycerol (n-C18:1) + H2O => Glycerophosphoglycerol + H+ + Octadecenoate (n-C18:1)  (periplasm)
   Genes: WP_069306941.1

91. Phospholipase A1 (phosphatidylethanolamine, n-C14:1) (periplasm)
   H2O + Phosphatidylethanolamine (ditetradec-7-enoyl, n-C14:1) => 2-Acyl-sn-glycero-3-phosphoethanolamine (n-C14:1) + H+ + Tetradecenoate (n-C14:1)  (periplasm)

92. Phospholipase A1 (phosphatidylethanolamine, n-C16:0) (periplasm), EC 3.1.1.32
   H2O + Phosphatidylethanolamine (dihexadecanoyl, n-C16:0) => 2-Acyl-sn-glycero-3-phosphoethanolamine (n-C16:0) + H+ + Hexadecanoate (n-C16:0)  (periplasm)

93. Phospholipase A1 (phosphatidylethanolamine, n-C16:1) (periplasm)
   H2O + Phosphatidylethanolamine (dihexadec-9enoyl, n-C16:1) => 2-Acyl-sn-glycero-3-phosphoethanolamine (n-C16:1) + H+ + Hexadecenoate (n-C16:1)  (periplasm)

94. Phospholipase A1 (phosphatidylethanolamine, n-C18:0) (periplasm), EC 3.1.1.32
   H2O + Phosphatidylethanolamine (dioctadecanoyl, n-C18:0) => 2-Acyl-sn-glycero-3-phosphoethanolamine (n-C18:0) + H+ + Octadecanoate (n-C18:0)  (periplasm)

95. Phospholipase A1 (phosphatidylethanolamine, n-C18:1) (periplasm)
   H2O + Phosphatidylethanolamine (dioctadec-11-enoyl, n-C18:1) => 2-Acyl-sn-glycero-3-phosphoethanolamine (n-C18:1) + H+ + Octadecenoate (n-C18:1)  (periplasm)

96. Phospholipase A2 (phosphatidate, n-C12:0) (periplasm), EC 3.1.1.4
   H2O + 1,2-didodecanoyl-sn-glycerol 3-phosphate => 1-dodecanoyl-sn-glycerol 3-phosphate + Dodecanoate (n-C12:0) + H+  (periplasm)

97. Lysophospholipase L1 (2-acylglycerophosphotidate, n-C12:0) (periplasm), EC 3.1.1.5
   1-dodecanoyl-sn-glycerol 3-phosphate + H2O => Dodecanoate (n-C12:0) + Glycerol 3-phosphate + H+  (periplasm)
   Genes: WP_069306941.1

98. Phospholipase A2 (phosphatidate, n-C14:0) (periplasm), EC 3.1.1.4
   H2O + 1,2-ditetradecanoyl-sn-glycerol 3-phosphate => 1-tetradecanoyl-sn-glycerol 3-phosphate + H+ + Tetradecanoate (n-C14:0)  (periplasm)

99. Lysophospholipase L1 (2-acylglycerophosphotidate, n-C14:0) (periplasm), EC 3.1.1.5
   1-tetradecanoyl-sn-glycerol 3-phosphate + H2O => Glycerol 3-phosphate + H+ + Tetradecanoate (n-C14:0)  (periplasm)
   Genes: WP_069306941.1

100. Phospholipase A2 (phosphatidate, n-C14:1) (periplasm), EC 3.1.1.4
   H2O + 1,2-ditetradec-7-enoyl-sn-glycerol 3-phosphate => 1-tetradec-7-enoyl-sn-glycerol 3-phosphate + H+ + Tetradecenoate (n-C14:1)  (periplasm)

101. Lysophospholipase L1 (2-acylglycerophosphotidate, n-C14:1) (periplasm), EC 3.1.1.5
   1-tetradec-7-enoyl-sn-glycerol 3-phosphate + H2O => Glycerol 3-phosphate + H+ + Tetradecenoate (n-C14:1)  (periplasm)
   Genes: WP_069306941.1

102. Phospholipase A2 (phosphatidate, n-C16:0) (periplasm), EC 3.1.1.4
   H2O + 1,2-dihexadecanoyl-sn-glycerol 3-phosphate => 1-hexadecanoyl-sn-glycerol 3-phosphate + H+ + Hexadecanoate (n-C16:0)  (periplasm)

103. Lysophospholipase L1 (2-acylglycerophosphotidate, n-C16:0) (periplasm), EC 3.1.1.5
   1-hexadecanoyl-sn-glycerol 3-phosphate + H2O => Glycerol 3-phosphate + H+ + Hexadecanoate (n-C16:0)  (periplasm)
   Genes: WP_069306941.1

104. Phospholipase A2 (phosphatidate, n-C16:1) (periplasm)
   H2O + 1,2-dihexadec-9-enoyl-sn-glycerol 3-phosphate => 1-hexadec-9-enoyl-sn-glycerol 3-phosphate + H+ + Hexadecenoate (n-C16:1)  (periplasm)

105. Lysophospholipase L1 (2-acylglycerophosphotidate, n-C16:1) (periplasm)
   1-hexadec-9-enoyl-sn-glycerol 3-phosphate + H2O => Glycerol 3-phosphate + H+ + Hexadecenoate (n-C16:1)  (periplasm)
   Genes: WP_069306941.1

106. Phospholipase A2 (phosphatidate, n-C18:0) (periplasm), EC 3.1.1.4
   H2O + 1,2-dioctadecanoyl-sn-glycerol 3-phosphate => 1-octadecanoyl-sn-glycerol 3-phosphate + H+ + Octadecanoate (n-C18:0)  (periplasm)

107. Lysophospholipase L1 (2-acylglycerophosphotidate, n-C18:0) (periplasm), EC 3.1.1.5
   1-octadecanoyl-sn-glycerol 3-phosphate + H2O => Glycerol 3-phosphate + H+ + Octadecanoate (n-C18:0)  (periplasm)
   Genes: WP_069306941.1

108. Phospholipase A2 (phosphatidate, n-C18:1) (periplasm)
   H2O + 1,2-dioctadec-11-enoyl-sn-glycerol 3-phosphate => 1-octadec-11-enoyl-sn-glycerol 3-phosphate + H+ + Octadecenoate (n-C18:1)  (periplasm)

109. Lysophospholipase L1 (2-acylglycerophosphotidate, n-C18:1) (periplasm)
   1-octadec-11-enoyl-sn-glycerol 3-phosphate + H2O => Glycerol 3-phosphate + H+ + Octadecenoate (n-C18:1)  (periplasm)
   Genes: WP_069306941.1

110. Phospholipase A2 (phosphatidylethanolamine, n-C12:0) (periplasm)
   H2O + Phosphatidylethanolamine (didodecanoyl, n-C12:0) => 1-Acyl-sn-glycero-3-phosphoethanolamine (n-C12:0) + Dodecanoate (n-C12:0) + H+  (periplasm)

111. Lysophospholipase L1 (2-acylglycerophosphoethanolamine, n-C12:0) (periplasm)
   1-Acyl-sn-glycero-3-phosphoethanolamine (n-C12:0) + H2O => Dodecanoate (n-C12:0) + Sn-Glycero-3-phosphoethanolamine + H+  (periplasm)
   Genes: WP_069306941.1

112. Phospholipase A2 (phosphatidylethanolamine, n-C14:0) (periplasm)
   H2O + Phosphatidylethanolamine (ditetradecanoyl, n-C14:0) => 1-Acyl-sn-glycero-3-phosphoethanolamine (n-C14:0) + H+ + Tetradecanoate (n-C14:0)  (periplasm)

113. Lysophospholipase L1 (2-acylglycerophosphoethanolamine, n-C14:0) (periplasm)
   1-Acyl-sn-glycero-3-phosphoethanolamine (n-C14:0) + H2O => Sn-Glycero-3-phosphoethanolamine + H+ + Tetradecanoate (n-C14:0)  (periplasm)
   Genes: WP_069306941.1

114. Sulfite reductase
   5 H+ + 3 NADH + Sulfite => 3 H2O + Hydrogen sulfide + 3 NAD+  (cytosol)

Genes: WP_069306248.1, WP_069307522.1, WP_069305401.1, WP_069305957.1, WP_069307431.1, WP_069307210.1, WP_069306941.1, WP_083255601.1, WP_069306127.1, WP_069306180.1, WP_069307297.1, WP_069306634.1, WP_069306635.1